A KEGG organism pathway
Organism: Chlamydia felis Fe/C-56 (Prokaryotes > Bacteria > Chlamydiota > Chlamydia)
Projected from a reference pathway through KEGG orthologs, so not all of it need apply to this organism.

[Genes]
- mfd (CF0139): transcription-repair coupling factor-superfamily II helicase [K03723; EC 5.6.2.4]
- uvrA (CF0335): excinuclease ABC subunit A [K03701]
- uvrB (CF0052): excision nuclease helicase subunit B [K03702]
- uvrC (CF0184): excinuclease ABC complex nuclease subunit C [K03703]
- uvrD (CF0028): DNA/RNA helicase [K03657; EC 5.6.2.4]
- dnlJ (CF0387): DNA ligase [K01972; EC 6.5.1.2]

Name of this pathway: Nucleotide excision repair - Chlamydia felis Fe/C-56
KEGG pathway cfe03420
Class: Genetic Information Processing > Replication and repair
